Pyridoxine 5'-phosphate biosynthesis in Paenirhodobacter enshiensis

Class: Cofactor biosynthesis. Proteins placed by automatic annotation (unreviewed entries).

Sub-pathway: pyridoxine 5'-phosphate from D-erythrose 4-phosphate
Step 4 of 5: 4-hydroxythreonine-4-phosphate dehydrogenase (EC 1.1.1.262). Genes: pdxA (CG50_15915, A0A086XZP6)
  4-(phosphooxy)-L-threonine + NAD(+) = 3-amino-2-oxopropyl phosphate + CO2 + NADH [RHEA:32275]
Step 5 of 5: pyridoxine 5'-phosphate synthase (EC 2.6.99.2). Genes: pdxJ (CG50_04390, A0A086Y9I0)
  3-amino-2-oxopropyl phosphate + 1-deoxy-D-xylulose 5-phosphate = pyridoxine 5'-phosphate + phosphate + 2 H2O + H(+) [RHEA:15265]
